# Chloroalkane and chloroalkene degradation - Xenorhabdus budapestensis
KEGG pathway xbu00625
Organism: Xenorhabdus budapestensis (Prokaryotes > Bacteria > Enterobacteria > Xenorhabdus)
Derived from the reference map by orthology, which does not show that the pathway is active here.
Class: Metabolism > Xenobiotics biodegradation and metabolism

Reactions
  Chloroacetaldehyde => Chloroacetic acid. Chloroacetaldehyde + NAD+ + H2O <=> Chloroacetic acid + NADH + H+ (R05286, EC 1.2.1.3). Catalysed by aldehyde dehydrogenase (NAD+): HGO23_15815.
  trans-3-Chloro-2-propene-1-ol => trans-3-Chloroallyl aldehyde. trans-3-Chloro-2-propene-1-ol + NAD+ <=> trans-3-Chloroallyl aldehyde + NADH + H+ (R05233, EC 1.1.1.1). Catalysed by S-(hydroxymethyl)glutathione dehydrogenase / alcohol dehydrogenase: HGO23_05485; alcohol dehydrogenase: yiaY (HGO23_12590).
  trans-3-Chloroallyl aldehyde => trans-3-Chloroacrylic acid. trans-3-Chloroallyl aldehyde + H2O <=> trans-3-Chloroacrylic acid + 2 H+ (R05237, EC 1.2.1.3). Catalysed by aldehyde dehydrogenase (NAD+): HGO23_15815.
  cis-3-Chloro-2-propene-1-ol => cis-3-Chloroallyl aldehyde. cis-3-Chloro-2-propene-1-ol + NAD+ <=> cis-3-Chloroallyl aldehyde + NADH + H+ (R05234, EC 1.1.1.1). Catalysed by S-(hydroxymethyl)glutathione dehydrogenase / alcohol dehydrogenase: HGO23_05485; alcohol dehydrogenase: yiaY.
  cis-3-Chloroallyl aldehyde => cis-3-Chloroacrylic acid. cis-3-Chloroallyl aldehyde + H2O <=> cis-3-Chloroacrylic acid + 2 H+ (R05238, EC 1.2.1.3). Catalysed by aldehyde dehydrogenase (NAD+): HGO23_15815.
